Organism: Rattus norvegicus (translated from human by orthology)
Evidence: text mining, prediction, high-throughput screens or automatic expansion of pathway diagrams; not curated as such by hand

Text-mined or predicted regulation:
- Transcription factors without a cited paper, each regulates transcription of [this gene product]: Egr1 [PAZAR, DoRothEA confidence D]; Nrf1 [ENCODE-proximal]

Target: Ndufa3-ps3
Identifier: M0RB63